# Solute transport > channels > anion channel (QUAC/ALMT)

Organism: Chenopodium quinoa
Source: MapMan bin assignment (MapMan store resource 546)

Genes assigned to this bin (20):
aur62002899-ra aur62030743-ra aur62031029-ra aur62001550-ra aur62001549-ra aur62004522-ra aur62018758-ra aur62020233-ra aur62036381-ra aur62020019-ra aur62015952-ra aur62035254-ra aur62020234-ra aur62020232-ra aur62021159-ra aur62001753-ra aur62008269-ra aur62022733-ra aur62007242-ra aur62001551-ra

Identifier: 24.3.11
Parent bin: Solute transport > channels
